Phytoene biosynthesis in Aspergillus transmontanensis

Class: Carotenoid biosynthesis. Proteins placed by automatic annotation (unreviewed entries).

Sub-pathway: all-trans-phytoene from geranylgeranyl diphosphate
Step 1 of 1: 15-cis-phytoene synthase (EC 2.5.1.32); lycopene beta-cyclase (EC 5.5.1.19). Genes: BDV41DRAFT_586442 (A0A5N6W543)
  2 (2E,6E,10E)-geranylgeranyl diphosphate = 15-cis-phytoene + 2 diphosphate [RHEA:34475]
  gamma-carotene = all-trans-beta-carotene [RHEA:32239]
  all-trans-lycopene = gamma-carotene [RHEA:32219]
